Organism: Kribbella pittospori. Proteins placed by automatic annotation (unreviewed entries).

Sub-pathway: FAD from FMN
Step 1 of 1: FAD synthase (EC 2.7.7.2); riboflavin kinase (EC 2.7.1.26). Genes: E0H73_04450 (A0A4R0KYH4)
  FMN + ATP + H(+) = FAD + diphosphate [RHEA:17237]
  riboflavin + ATP = FMN + ADP + H(+) [RHEA:14357]

Pathway: FAD biosynthesis (cofactor biosynthesis) in Kribbella pittospori.
